A KEGG organism pathway
Organism: Leishmania donovani (Eukaryotes > Protists > Euglenozoa > Kinetoplasts)
Derived from the reference map by orthology, which does not show that the pathway is active here.

[Reactions]
* Palmitoyl-CoA => 3-Oxostearoyl-CoA + CO2 + CoA. Malonyl-CoA + Palmitoyl-CoA <=> 3-Oxostearoyl-CoA + CoA + CO2 (R07758, EC 2.3.1.199). Catalysed by elongation of very long chain fatty acids protein 6: LDBPK_140730, LDBPK_140710, LDBPK_140800, LDBPK_140660, LDBPK_140680, LDBPK_140700, LDBPK_140740, LDBPK_140760.
* 3-Oxostearoyl-CoA + NADPH + H+ => NADP+ + 3-Hydroxyoctadecanoyl-CoA. 3-Oxostearoyl-CoA + NADPH + H+ <=> 3-Hydroxyoctadecanoyl-CoA + NADP+ (R07759, EC 1.1.1.330). Catalysed by 17beta-estradiol 17-dehydrogenase / very-long-chain 3-oxoacyl-CoA reductase: LDBPK_340010.
* 3-Hydroxyoctadecanoyl-CoA => (2E)-Octadecenoyl-CoA. 3-Hydroxyoctadecanoyl-CoA <=> (2E)-Octadecenoyl-CoA + H2O (R07760, EC 4.2.1.134). Catalysed by very-long-chain (3R)-3-hydroxyacyl-CoA dehydratase: LDBPK_050280.
* NADPH + H+ + (2E)-Octadecenoyl-CoA => Stearoyl-CoA. (2E)-Octadecenoyl-CoA + NADPH + H+ <=> Stearoyl-CoA + NADP+ (R07761, EC 1.3.1.93). Catalysed by very-long-chain enoyl-CoA reductase: LDBPK_251850.
* Stearoyl-CoA => Oleoyl-CoA. Stearoyl-CoA + 2 Ferrocytochrome b5 + Oxygen + 2 H+ <=> Oleoyl-CoA + 2 Ferricytochrome b5 + 2 H2O (R02222, EC 1.14.19.1). Catalysed by stearoyl-CoA desaturase (Delta-9 desaturase): LDBPK_242340, LDBPK_140520.
* Links Oleoyl-CoA and Linoleoyl-CoA. Oleoyl-CoA + 2 Ferrocytochrome b5 + Oxygen + 2 H+ <=> Linoleoyl-CoA + 2 Ferricytochrome b5 + 2 H2O (R11043, EC 1.14.19.6). Catalysed by omega-6 fatty acid desaturase / acyl-lipid omega-6 desaturase (Delta-12 desaturase): LDBPK_333420.
* Palmitoyl-CoA => Palmitoleoyl-CoA. Palmitoyl-CoA + 2 Ferrocytochrome b5 + Oxygen + 2 H+ <=> Palmitoleoyl-CoA + 2 Ferricytochrome b5 + 2 H2O (R12173, EC 1.14.19.1). Catalysed by stearoyl-CoA desaturase (Delta-9 desaturase): LDBPK_242340, LDBPK_140520.

[Other genes on the map]
* LDBPK_321220: long chain polyunsaturated fatty acid elongation enzyme-like protein [K10249; EC 2.3.1.199]

Name of this pathway: Biosynthesis of unsaturated fatty acids - Leishmania donovani
KEGG pathway ldo01040
Class: Metabolism > Lipid metabolism

[Modules complete in this genome]
* Fatty acid elongation in endoplasmic reticulum (M00415)
